# Nucleotide metabolism > pyrimidines > catabolism > 5'-nucleotidase

Organism: Chara braunii
Source: MapMan bin assignment (PLAZA 5.0)

Genes assigned to this bin (1):
- CBR_g36829

Identifier: 6.2.4.1
Parent bin: Nucleotide metabolism > pyrimidines > catabolism
